Organism: Salvia bowleyana
Source: MapMan bin assignment (PLAZA 5.0)

Genes assigned to this bin (6):
SalBow5G2911, SalBow3G0341, SalBow2G1167, SalBow5G5694, SalBow3G0495, SalBow3G1235

MapMan bin: Protein homeostasis > ubiquitin-proteasome system > membrane-associated protein degradation > CDC48-NPL4-UFD1 chaperone complex > platform ATPase component CDC48
Identifier: 19.2.4.1.1
Parent bin: Protein homeostasis > ubiquitin-proteasome system > membrane-associated protein degradation > CDC48-NPL4-UFD1 chaperone complex
